Pathway: Sulfur relay system - Magnetococcus marinus
KEGG pathway mgm04122
Organism: Magnetococcus marinus (Prokaryotes > Bacteria > other Pseudomonadota > Magnetococcus)
Genes are placed on KEGG's reference pathway by orthology. The organism may not use every step.
Class: Genetic Information Processing > Folding, sorting and degradation

## Interactions and regulation (reference wiring, genes placed by orthology)
- Mmc1_3062 [iscS]/Mmc1_3063 [iscS] activates Mmc1_0501 [TST].
- Mmc1_3062 [iscS]/Mmc1_3063 [iscS] activates Mmc1_1499 [moeB]/Mmc1_3415 [moeB]/Mmc1_3417 [moeB].
- Mmc1_1706 [tusB] activates Mmc1_1705 [tusC].
- Mmc1_1704 [tusD] activates Mmc1_1705 [tusC].

## Genes
- Mmc1_0953: tRNA (5-methylaminomethyl-2-thiouridylate)-methyltransferase [K00566; EC 2.8.1.13]
- Mmc1_3145: conserved hypothetical protein [K00566; EC 2.8.1.13]
- Mmc1_0501: Rhodanese domain protein [K01011; EC 2.8.1.1, 2.8.1.2]
- Mmc1_1497: GTP cyclohydrolase subunit MoaC [K03637; EC 4.6.1.17]
- Mmc1_1498: GTP cyclohydrolase subunit MoaA [K03639; EC 4.1.99.22]
- Mmc1_3062: cysteine desulfurase IscS [K04487; EC 2.8.1.7]
- Mmc1_3063: aminotransferase, class V [K04487; EC 2.8.1.7]
- Mmc1_1704: tRNA 2-thiouridine synthesizing protein D [K07235; EC 2.8.1.-]
- Mmc1_1705: tRNA 2-thiouridine synthesizing protein C [K07236]
- Mmc1_1706: tRNA 2-thiouridine synthesizing protein B [K07237]
- Mmc1_1499: UBA/THIF-type NAD/FAD binding protein [K21029; EC 2.7.7.80]
- Mmc1_3415: molybdopterin biosynthesis protein [K21029; EC 2.7.7.80]
- Mmc1_3417: UBA/THIF-type NAD/FAD binding protein [K21029; EC 2.7.7.80]
